One subsystem of EMBL GEMs Sulfitobacter mediterraneus KCTC 32188, a genome-scale metabolic model of Sulfitobacter mediterraneus KCTC 32188: 19 reactions and 8 genes.
The model file names no subsystems; reactions are grouped by the subsystem or pathway that their identifiers have in BiGG, VMH, KEGG or MetaCyc, so a group may be only a fragment of its pathway.

1. Ketogluconate transport via diffusion  extracellular to periplasm
   2-Dehydro-D-gluconate [extracellular space] <-> 2-Dehydro-D-gluconate [periplasm]

2. 3-methylbutanoic acid transport via diffusion (extracellular to periplasm)
   3-Methylbutanoic acid [extracellular space] <-> 3-Methylbutanoic acid [periplasm]
   Genes: WP_025047969.1 or WP_025049892.1

3. 4-hydroxybenzaldehyde transport via diffusion (extracellular to periplasm)
   4-Hydroxybenzaldehyde [extracellular space] <-> 4-Hydroxybenzaldehyde [periplasm]
   Genes: WP_025047969.1 or WP_025049892.1

4. 4-Hydroxybenzoate transport (extracellular)
   4-Hydroxybenzoate [extracellular space] <-> 4-Hydroxybenzoate [periplasm]
   Genes: WP_025047969.1 or WP_025049892.1

5. Adenosine transport via diffusion (extracellular to periplasm)
   Adenosine [extracellular space] <-> Adenosine [periplasm]

6. Butanol transport via diffusion (extracellular to periplasm)
   Butanol [extracellular space] <-> Butanol [periplasm]
   Genes: WP_025047969.1 or WP_025049892.1

7. Benzaldehyde transport via diffusion (Extra-organism to periplasm)
   Benzaldehyde [periplasm] <-> Benzaldehyde [extracellular space]
   Genes: WP_025047969.1 or WP_025049892.1

8. Ferulate transport via diffusion  extracellular to periplasm
   Ferulate [extracellular space] <-> Ferulate [periplasm]

9. Guanine transport via diffusion (extracellular to periplasm)
   Guanine [extracellular space] <-> Guanine [periplasm]
   Genes: WP_025047969.1 or WP_025049892.1

10. 4-hydroxyphenylacetate transport via diffusion (extracellular to periplasm)
   4-Hydroxyphenylacetate [extracellular space] <-> 4-Hydroxyphenylacetate [periplasm]
   Genes: WP_025047556.1

11. Isobutyrate transport via diffusion (extracellular to periplasm)
   Isobutyrate [extracellular space] <-> Isobutyrate [periplasm]
   Genes: WP_025047969.1 or WP_025049892.1

12. KDO(2)-lipid IV A transport via vector (periplasm to extracellular)
   KDO(2)-lipid IV(A) [periplasm] -> KDO(2)-lipid IV(A) [extracellular space]

13. Oxalate:Formate antiporter (extracellular to periplasm)
   Oxalate [extracellular space] <-> Oxalate [periplasm]
   Genes: WP_025047969.1 or WP_025049892.1

14. Salmochelin S4 Fe III transport via ton system extracellular
   H+ [periplasm] + Salmochelin-S4-Fe-III [extracellular space] -> H+ [cytosol] + Salmochelin-S4-Fe-III [periplasm]

15. Toluene  outer membrane porin transport
   Toluene [extracellular space] <-> Toluene [periplasm]
   Genes: WP_025047969.1 or WP_025049892.1

16. Novobiocin transport via diffusion (extracellular to periplasm)
   Novobiocin [extracellular space] <-> Novobiocin [periplasm]
   Genes: none (spontaneous)

17. Novobiocin transport via TolC system
   H+ [periplasm] + Novobiocin [periplasm] -> H+ [cytosol] + Novobiocin [extracellular space]
   Genes: (WP_025046674.1 and WP_025047953.1 and WP_025047954.1) or (WP_025046674.1 and WP_025047953.1 and WP_025049242.1) or (WP_025046674.1 and WP_025048703.1 and WP_025049242.1)

18. Rifampin transport via diffusion (extracellular to periplasm)
   Rifampin [extracellular space] <-> Rifampin [periplasm]
   Genes: none (spontaneous)

19. Rifampin transport via TolC system
   H+ [periplasm] + Rifampin [periplasm] -> H+ [cytosol] + Rifampin [extracellular space]
   Genes: (WP_025046674.1 and WP_025047953.1 and WP_025047954.1) or (WP_025046674.1 and WP_025047953.1 and WP_025049242.1) or (WP_025046674.1 and WP_025048703.1 and WP_025049242.1)

Subsystem: Transport, Outer Membrane